One subsystem of EMBL GEMs Psychroflexus halocasei DSM 23581, a genome-scale metabolic model of Psychroflexus halocasei DSM 23581: 14 reactions and 13 genes.
The model file names no subsystems; reactions are grouped by the subsystem or pathway that their identifiers have in BiGG, VMH, KEGG or MetaCyc, so a group may be only a fragment of its pathway.

1. Phosphoribosylpyrophosphate synthetase, EC 2.7.6.1
   ATP + Alpha-D-Ribose 5-phosphate <=> AMP + H+ + 5-Phospho-alpha-D-ribose 1-diphosphate  (cytosol)
   Genes: WP_093238223.1

2. ATP phosphoribosyltransferase, EC 2.4.2.17
   ATP + 5-Phospho-alpha-D-ribose 1-diphosphate => Diphosphate + 1-(5-Phosphoribosyl)-ATP  (cytosol)
   Genes: WP_093241499.1

3. Phosphoribosyl-ATP pyrophosphatase, EC 3.6.1.31
   H2O + 1-(5-Phosphoribosyl)-ATP => H+ + Diphosphate + 1-(5-Phosphoribosyl)-AMP  (cytosol)
   Genes: WP_093241469.1 or WP_093242254.1

4. Phosphoribosyl-AMP cyclohydrolase, EC 3.5.4.19
   H2O + 1-(5-Phosphoribosyl)-AMP => 1-(5-Phosphoribosyl)-5-[(5-phosphoribosylamino)methylideneamino]imidazole-4-carboxamide  (cytosol)
   Genes: WP_093241469.1 or WP_093242254.1

5. 1-(5-phosphoribosyl)-5-[(5-phosphoribosylamino)methylideneamino)imidazole-4-carboxamide isomerase, EC 5.3.1.16
   1-(5-Phosphoribosyl)-5-[(5-phosphoribosylamino)methylideneamino]imidazole-4-carboxamide <=> 5-[(5-phospho-1-deoxyribulos-1-ylamino)methylideneamino]-1-(5-phosphoribosyl)imidazole-4-carboxamide  (cytosol)
   Genes: WP_093241479.1

6. Imidazole-glycerol-3-phosphate synthase, EC 4.1.3.-
   L-Glutamine + 5-[(5-phospho-1-deoxyribulos-1-ylamino)methylideneamino]-1-(5-phosphoribosyl)imidazole-4-carboxamide => 5-Amino-1-(5-Phospho-D-ribosyl)imidazole-4-carboxamide + D-erythro-1-(Imidazol-4-yl)glycerol 3-phosphate + L-Glutamate + H+  (cytosol)
   Genes: WP_093241474.1 and WP_093241484.1

7. Imidazoleglycerol-phosphate dehydratase, EC 4.2.1.19
   D-erythro-1-(Imidazol-4-yl)glycerol 3-phosphate => H2O + 3-(Imidazol-4-yl)-2-oxopropyl phosphate  (cytosol)
   Genes: WP_093241490.1

8. Histidinol-phosphate transaminase, EC 2.6.1.9
   L-Glutamate + 3-(Imidazol-4-yl)-2-oxopropyl phosphate => 2-Oxoglutarate + L-Histidinol phosphate  (cytosol)
   Genes: WP_093241494.1

9. Histidinol-phosphatase, EC 3.1.3.15
   H2O + L-Histidinol phosphate => L-Histidinol + Phosphate  (cytosol)
   Genes: WP_093241490.1

10. Histidinol dehydrogenase, EC 1.1.1.23
   H2O + L-Histidinol + 2 Nicotinamide adenine dinucleotide => 3 H+ + L-Histidine + 2 Nicotinamide adenine dinucleotide - reduced  (cytosol)
   Genes: WP_093242254.1

11. Histidase r, EC 4.3.1.3
   L-Histidine => Ammonium + Urocanate  (cytosol)
   Genes: WP_093245710.1

12. Urocanase, EC 4.2.1.49
   H2O + Urocanate => 4-Imidazolone-5-propanoate  (cytosol)
   Genes: WP_093240812.1

13. Imidazolonepropionase, EC 3.5.2.7
   H2O + 4-Imidazolone-5-propanoate => H+ + N-Formimidoyl-L-glutamate  (cytosol)
   Genes: WP_093242146.1

14. Formimidoylglutamase, EC 3.5.3.8
   H+ + H2O + N-Formimidoyl-L-glutamate => L-Glutamate + Formamide  (cytosol)
   Genes: WP_093242151.1

Subsystem: Histidine metabolism